Organism: Allobacillus halotolerans BCRC 17939, genome GCF_028743495.1 (Bacilli); 4 of 8 orthologous groups of one pathway present.

- UbiE, Ubiquinone/menaquinone biosynthesis C-methylase UbiE/MenG (COG2226): PT602_RS00485 (WP_246569236.1, 296 aa), PT602_RS03095 (WP_216687154.1, 192 aa), PT602_RS03625 (WP_246569315.1, 123 aa), PT602_RS06365 (WP_216686500.1, 234 aa), PT602_RS09020 (WP_216686949.1, 197 aa)
- CypX, Cytochrome P450 (COG2124; EC 1.14.14.46): PT602_RS09890 (WP_216687607.1, 420 aa)
  a C2-C8-saturated long-chain fatty acyl-[ACP] + 2 reduced [flavodoxin] + 3 O2 = 6-carboxyhexanoyl-[ACP] + a fatty aldehyde + 2 oxidized [flavodoxin] + 3 H2O + 3 H(+)
- BioF, 7-keto-8-aminopelargonate synthetase (COG0156; EC 2.3.1.47): PT602_RS11775 (WP_144161328.1, 397 aa)
  6-carboxyhexanoyl-[ACP] + L-alanine + H(+) = (8S)-8-amino-7-oxononanoate + holo-[ACP] + CO2
- BirA2, Biotin-protein ligase (COG0340; EC 6.3.4.15): PT602_RS06250 (WP_144158882.1, 323 aa)
  biotin + L-lysyl-[protein] + ATP = N(6)-biotinyl-L-lysyl-[protein] + AMP + diphosphate + H(+)
Not found in this genome: BioW (COG1424), BioA (COG0161), BioD (COG0132), BioB (COG0502)

Pathway or system: Biotin biosynthesis.
